# Protein homeostasis > ubiquitin-proteasome system > ubiquitin-fold protein conjugation > ubiquitin conjugation (ubiquitylation) > ubiquitin-ligase E3 activities > RING-domain E3 ligase activities > E3 ubiquitin ligase (PIR)

Organism: Cenchrus purpureus
Source: MapMan bin assignment (PLAZA 5.0)

Genes assigned to this bin (8):
- GWHGAORA007286
- GWHGAORA008267
- GWHGAORA008943
- GWHGAORA031235
- GWHGAORA045199
- GWHGAORA047329
- GWHGAORA048549
- GWHGAORA063788

Identifier: 19.2.2.1.4.3.7
Parent bin: Protein homeostasis > ubiquitin-proteasome system > ubiquitin-fold protein conjugation > ubiquitin conjugation (ubiquitylation) > ubiquitin-ligase E3 activities > RING-domain E3 ligase activities
